Glycolate biosynthesis in Xenorhabdus thuongxuanensis

Class: Organic acid metabolism. Proteins placed by automatic annotation (unreviewed entries).

Sub-pathway: glycolate from 2-phosphoglycolate
Step 1 of 1: phosphoglycolate phosphatase (EC 3.1.3.18). Genes: Xentx_02674 (A0A1Q5TW79)
  2-phosphoglycolate + H2O = glycolate + phosphate [RHEA:14369]
